Protein neddylation in Brettanomyces bruxellensis

Class: Protein modification. Proteins placed by automatic annotation (unreviewed entries).

Other members. Genes: uba5 (DEBR0S2_03092G, A0A7D9H0U9), UBA3 (DEBR0S6_05974G, A0A7D9H4H9)
